One subsystem of EMBL GEMs Pseudodesulfovibrio indicus J2, a genome-scale metabolic model of Pseudodesulfovibrio indicus J2: 4 reactions and 9 genes.
The model file names no subsystems; reactions are grouped by the subsystem or pathway that their identifiers have in BiGG, VMH, KEGG or MetaCyc, so a group may be only a fragment of its pathway.

- ATP + L-Glutamate + Ammonium -> ADP + L-Glutamine + H+ + Phosphate in the cytosol. Glutamine synthetase (EC 6.3.1.2), encoded by WP_066799736.1 or WP_066806629.1.
- 2-Oxoglutarate + L-Glutamine + H+ + Nicotinamide adenine dinucleotide - reduced -> 2 L-Glutamate + Nicotinamide adenine dinucleotide in the cytosol. Glutamate synthase  NADH2 (EC 1.4.1.14), encoded by WP_066804113.1 and WP_066804116.1 and WP_066804119.1 and WP_066804122.1 and WP_066804124.1.
- L-Glutamate + H2O + Nicotinamide adenine dinucleotide -> 2-Oxoglutarate + H+ + Nicotinamide adenine dinucleotide - reduced + Ammonium in the cytosol. Glutamate dehydrogenase  NAD (EC 1.4.1.4), encoded by WP_066803000.1.
- 2-Oxoglutarate + L-Glutamine + H+ + Nicotinamide adenine dinucleotide phosphate - reduced -> 2 L-Glutamate + Nicotinamide adenine dinucleotide phosphate in the cytosol. Glutamate synthase (NADPH) (EC 1.4.1.13), encoded by WP_066799318.1 and WP_066804113.1.

Subsystem: Glutamate metabolism